MapMan bin: Cell cycle organisation > organelle division > plastid division > plastid-nucleoid partitioning factor (YLMG1)
Species: Physcomitrium patens
Database: MapMan bin assignment (PLAZA 5.0)
Identifier: 13.6.1.6
Parent bin: Cell cycle organisation > organelle division > plastid division

Genes assigned to this bin (2):
- LOC112287618 (uncharacterized LOC112287618)
- LOC112291920 (uncharacterized LOC112291920)
